Pathways of neurodegeneration - multiple diseases - Papio anubis (olive baboon) (part 1 of 2)
KEGG pathway panu05022
Organism: Papio anubis (olive baboon) (Eukaryotes > Animals > Mammals > Primates)
The steps and any description are KEGG's general ones. This genome's genes are matched to them by orthology.
Class: Human Diseases > Neurodegenerative disease

Neurodegeneration is generally defined as progressive, irreversible loss of neurons, which may affect either the peripheral or central nervous system (CNS). Neurodegenerative diseases (NDs) include highly debilitating illnesses, such as Alzheimer (AD), Parkinson disease (PD), amyotrophic lateral sclerosis, Huntington disease, spinocerebellar ataxias, and prion diseases (PrD). The hallmark event, which is thought to be at the root of these diseases, is the progressive accumulation of misfolded protein aggregates. Major basic processes include abnormal protein dynamics due to deficiency of the ubiquitin-proteosome-autophagy system, oxidative stress and free radical formation, endoplasmic reticulum stress, mitochondrial dysfunction and (secondary) disruptions of axonal transport.

Interactions and regulation (reference wiring, genes placed by orthology)
Key: -> activation, -| inhibition, => induced expression, =| repressed expression, --- binding, -+- dissociation, ..> indirect effect, -/- lost interaction, ... state change.
Protein --- UBA52 group (UBA52, RPS27A, UBC, 101022082 [RP-L40e], 101021708 [RP-S27Ae])
PRNP -| the complex of PSMA6 group (PSMA6, PSMA2, PSMA4, PSMA8, PSMA7, PSMA5, PSMA1, PSMA3, PSMB6, PSMB7, PSMB3, PSMB2, PSMB5, PSMB1, PSMB4, 116275734 [PSMA3], 116272469 [PSMB4]) + PSMC2 group (PSMC2, PSMC1, PSMC4, PSMC6, PSMC3, PSMC5, PSMD2, PSMD1, PSMD3, PSMD9, PSMD12, PSMD11, PSMD6, PSMD7, PSMD13, PSMD4, PSMD14, PSMD8, ADRM1, SEM1, 100998789 [PSMC6])
SOD1 -| the complex of PSMA6 group + PSMC2 group
SNCA -| the complex of PSMA6 group + PSMC2 group
Amyloid beta protein 40/Amyloid beta protein 42 -| the complex of PSMA6 group + PSMC2 group
HTT -| the complex of PSMA6 group + PSMC2 group
TARDBP -> PSMA6 group (indirect effect)
Amyloid beta protein 40/Amyloid beta protein 42 -> CHRM1/CHRM3/CHRM5; GRIN1 group (GRIN1, GRIN2A, GRIN2B, GRIN2C, GRIN2D)
Amyloid beta protein 40/Amyloid beta protein 42 -> GRM5 (indirect effect)
CHRM1/CHRM3/CHRM5 -> GNAQ
GNAQ -> PLCB3 group (PLCB3, PLCB1, PLCB4, PLCB2, PLCG1)
PLCB3 group -> Diacylglycerol; D-myo-Inositol 1,4,5-trisphosphate
Diacylglycerol -> PRKCA/PRKCB/PRKCG
PRKCA/PRKCB/PRKCG -| TRPC3
D-myo-Inositol 1,4,5-trisphosphate -> ITPR1/ITPR2/ITPR3
GRM5 -> GNAQ
Acetylcholine -> CHRM1/CHRM3/CHRM5
SPTBN2 -| GRM1 (phosphorylation)
GRM1 -> GNAQ
UBE2L3/UBE2L6 --- UBA52 group
PRNP -> GRIN1 group (indirect effect)
PSEN1/PSEN2 -> ITPR1/ITPR2/ITPR3; RYR2/RYR3/101026547 [RYR1]
VAPB -| ATF6
ATF6 => DDIT3; HSPA5; XBP1
UBA1/UBA7 --- UBA52 group
L-Glutamate -> GRM5; GRIN1 group; GRIA1 group (GRIA1, GRIA2, GRIA3, GRIA4)
PDYN -> GRIN1 group
HTT -/- DLG4
DLG4 -> GRIN1 group
PRKN -> PLCB3 group
HTT -> ITPR1/ITPR2/ITPR3
ATXN2 group (ATXN2, ATXN2L, ATXN3, ATXN3L, 101021868 [ATXN3]) -> ITPR1/ITPR2/ITPR3
Calcium cation -> CALML6 group (CALML6, CALML5, CALM2, CALML4, CALM1, CALM3, CALML3)
CALML6 group -> PPP3CA group (PPP3CA, PPP3CC, PPP3CB, PPP3R1, PPP3R2)
PPP3CA group -> BAD (dephosphorylation)
BAD -> 101025906 [CYC] group (101025906 [CYC], 101020480 [CYC], 101021327 [CYC], 101014039 [CYC], 101008579 [CYC], 100997529 [CYC], 101021349 [CYC], 100997503 [CYC], 101019410 [CYC], 103878393 [CYC], 108582823 [CYC], 101014473 [CYC]) (indirect effect)
101025906 [CYC] group -> CASP9
CASP9 -> CASP3
SOD1 -| HSPA5
HSPA5 -| ATF6; ERN1; EIF2AK3
ERN1 -> XBP1; TRAF2
TRAF2 -> MAP3K5; 101005329 [CASP12]
MAP3K5 -> MAP2K7
MAP2K7 -> MAPK10/MAPK9/MAPK8 (phosphorylation)
XBP1 => DDIT3
EIF2AK3 -> EIF2S1
EIF2S1 -> ATF4
ATF4 => DDIT3
SNCA -| HSPA5
Amyloid beta protein 40/Amyloid beta protein 42 -> CACNA1C group (CACNA1C, CACNA1D, CACNA1F, CACNA1S); CHRNA7
PRNP -| CACNA1C group
HTT -| STX1A
STX1A -| CACNA1C group
PRNP -| HSPA5
HTT -> MAP3K10
MAP3K10 -> MAP2K7 (phosphorylation)
Rotenone -| ND1 group (ND1, ND2, ND3, ND4, ND4L, ND5, ND6, NDUFV1, NDUFV2, NDUFV3, NDUFA1, NDUFA2, NDUFA3, COXFA4, COXFA4L2, NDUFA5, NDUFA6, NDUFA7, NDUFA8, NDUFA9, NDUFA10, NDUFAB1, NDUFA11, NDUFA12, NDUFA13, NDUFB1, NDUFB2, NDUFB3, NDUFB4, NDUFB5, NDUFB6, NDUFB7, NDUFB8, NDUFB9, NDUFB10, NDUFB11, NDUFS1, NDUFS2, NDUFS3, NDUFS4, NDUFS5, NDUFS6, NDUFS8, NDUFC1, NDUFC2, 116273132 [ND6], 103885307 [NDUFA3], 108580506 [NDUFA4], 108580495 [NDUFA4], 108586421 [NDUFA4], 101021591 [NDUFA5], 103876537 [NDUFAB1], 101024176 [NDUFAB1], 116272890 [NDUFAB1], 108587044 [NDUFB3], 101004754 [NDUFB3], 101015506 [NDUFB6])
1-Methyl-4-phenylpyridinium -| ND1 group
PINK1 -| ND1 group
SNCA -| ND1 group
FADD -> CASP8
CASP8 -> BID
BID -> BAK1
TARDBP -| ND1 group
LRRK2 -> 101025906 [CYC] group (indirect effect)
HTT -/- the complex of HIP1 + IFT57 + CASP8
the complex of HIP1 + IFT57 + CASP8 -> CASP3
101005329 [CASP12] -> CASP3
Maneb -| CYTB group (CYTB, 101026782 [UQCRFS1], 101021397 [CYC1], 101009600 [QCR1], 101026315 [QCR2], 101006001 [QCR6], 100997829 [QCR7], 101017841 [QCR8], 100997845 [QCR9], 116273763 [QCR10])
SOD1 -| VDAC1; TOMM40L/TOMM40
SOD1 -> Superoxide/Hydrogen peroxide (indirect effect)
Amyloid beta protein 40/Amyloid beta protein 42 -| COX3 group (COX3, COX1, COX2, COX5A, COX7A2L, COX8A, 101006909 [COX4], 101019045 [COX4], 101003461 [COX4], 101020469 [COX4], 101001315 [COX5A], 103877721 [COX5B], 101007148 [COX5B], 103876119 [COX6A], 101000271 [COX6A], 101018921 [COX6B], 101010708 [COX6B], 108586074 [COX6C], 101013819 [COX6C], 101019499 [COX7A], 116271663 [COX7A], 116271667 [COX7A], 101021606 [COX7A], 101013709 [COX7B], 116269782 [COX7B], 103884346 [COX7B], 108581070 [COX7C], 108585455 [COX7C], 101014053 [COX7C], 108586679 [COX7C], 108587428 [COX7C], 108586288 [COX7C], 116274896 [COX7C], 116274898 [COX7C], 108585269 [COX7C], 101019295 [COX7C], 101026809 [COX8])
HTT -| SDHB group (SDHB, SDHD, 101025145 [SDHA], 116273554 [SDHA], 101001260 [SDHC], 101006239 [SDHC], 101002161 [SDHD], 110741279 [SDHD]); CYTB group
BCL2 -| VDAC1
HTRA2 -| 101025906 [CYC] group
TRAP1 -| 101025906 [CYC] group
APAF1 -> CASP9
PINK1 -/- PRKN
PRKN -/- MFN1/MFN2
Amyloid beta protein 40/Amyloid beta protein 42 -> PPID/116271990 [PPID]
Amyloid beta protein 40/Amyloid beta protein 42 -| HSD17B10
HSD17B10 -> VDAC1 group (VDAC1, SLC25A4, SLC25A31, SLC25A6, SLC25A5, PPIF, VDAC2, VDAC3)
VDAC1 group -> 101025906 [CYC] group (indirect effect)
PPID/116271990 [PPID] -> VDAC1 group
PARK7 -/- BCL2L1
TNFRSF1A/TNFRSF1B -> DAXX
DAXX -> MAP3K5
MAP3K5 -> MAP2K3; MAP2K6 (phosphorylation)
MAP2K3 -> MAPK12 group (MAPK12, MAPK11, MAPK14, MAPK13) (phosphorylation)
MAP2K6 -> MAPK12 group (phosphorylation)
OPTN -/- MAP1LC3B2 group (MAP1LC3B2, MAP1LC3B, MAP1LC3A, MAP1LC3C, 108582275 [MAP1LC])
NEFL -| KIF5A group (KIF5A, KIF5C, KIF5B, KLC3, KLC2, KLC4, KLC1)
the complex of TBK1 + TANK -> SMCR8 (phosphorylation)
the complex of TBK1 + TANK -/- SQSTM1
SQSTM1 -/- MAP1LC3B2 group
RAB1A -/- C9orf72
C9orf72 -/- the complex of ULK1/ULK2 + ATG13 + ATG101
the complex of ULK1/ULK2 + ATG13 + ATG101 -> the complex of BECN1 group (BECN1, BECN2, 100999381 [BECN], 116273743 [BECN]) + PIK3R4 (phosphorylation)
AMBRA1 -> BECN1 group (phosphorylation)
HTT -| BECN1 group
ATXN3/ATXN3L/101021868 [ATXN3] -/- BECN1 group
ALS2 -/- RAB5A
ALS2 --- RAC1
PSEN1 -> GSK3B
GSK3B -| KIF5A group (phosphorylation)
NEFM -| KIF5A group
NEFH -| KIF5A group
MTOR -| ULK1/ULK2
ATG101 -> RB1CC1 (phosphorylation)
the complex of BECN1 group + PIK3R4 + NRBF2/101017200 [NRBF2] + PIK3C3 + ATG14 -> 1-Phosphatidyl-1D-myo-inositol 3-phosphate
1-Phosphatidyl-1D-myo-inositol 3-phosphate -> WIPI2/WIPI1/101016439 [WIPI1_2]; ZFYVE1
ATG2B/ATG2A --- WIPI2/WIPI1/101016439 [WIPI1_2]
Calcium cation -> PPP3CA group; CAPN1/CAPN2
CAPN1/CAPN2 -> CDK5R1
PPP3CA group -> GSK3B
GSK3B -> MAPT/101018182 [MAPT] (phosphorylation)
MAPT/101018182 [MAPT] -| TUBA8 group (TUBA8, TUBAL3, 101018365 [TUBA], 101006121 [TUBA], 101017171 [TUBA]); TUBB4A group (TUBB4A, TUBB, TUBB4B, TUBB2A, TUBB1, TUBB6, TUBB3, 101016030 [TUBB], 101016760 [TUBB], 100999710 [TUBB], 116273103 [TUBB], 101018350 [TUBB])
CALML6 group -> CAMK2B group (CAMK2B, CAMK2D, CAMK2A, CAMK2G, 116269450 [CAMK2], 116269451 [CAMK2])
CAMK2B group -> MAPT/101018182 [MAPT] (phosphorylation)
CDK5R1 -> MAPT/101018182 [MAPT] (phosphorylation)
PRNP -> GSK3B; CSNK2A2/CSNK2A1
CSNK2A2/CSNK2A1 -| KIF5A group (phosphorylation)
HTT -> MAPK10/MAPK9/MAPK8
MAPK10/MAPK9/MAPK8 -| KIF5A group (phosphorylation)
FZD7 group (FZD7, FZD1, FZD2, FZD3, FZD4, FZD5, FZD8, FZD6, FZD10, FZD9) -> DVL2/DVL3/DVL1
DVL2/DVL3/DVL1 -| GSK3B
GSK3B -| CTNNB1 (phosphorylation)
CDK5 -> MAPT/101018182 [MAPT] (phosphorylation)
SOD1 -| DNAH7 group (DNAH7, DNAH10, DNAH9, DNAH6, DNAH12, DNAH1, DNAH11, DNAH5, DNAH8, DNAH2, DNAH3, DNALI1, DNAI1, DNAL1, DNAL4, 101017895 [DNAH], 101013562 [DNAH])
Amyloid beta protein 40/Amyloid beta protein 42 -> DKK2/DKK1/DKK4 (indirect effect)
DKK2/DKK1/DKK4 -| WNT1 group (WNT1, WNT2B, WNT2, WNT3, WNT4, WNT5A, WNT5B, WNT6, WNT7B, WNT7A, WNT8A, WNT8B, WNT9A, WNT9B, WNT10A, WNT10B, WNT11, WNT16)
WNT1 group -> the complex of LRP6/LRP5 + FZD7 group
NOX1/CYBB/NOX4 -> Superoxide
Superoxide -> RELA/NFKB1
RELA/NFKB1 => 101019718 [NOS2]; PTGS2; IL6; IL1A/IL1B; CSF1
HRAS/KRAS/NRAS -> ARAF/BRAF/RAF1
ARAF/BRAF/RAF1 -> MAP2K1/MAP2K2 (phosphorylation)
MAP2K1/MAP2K2 -> MAPK1/MAPK3 (phosphorylation)

Genes
APP (101003817): amyloid-beta precursor protein isoform X4 [K04520]
101018182: LOW QUALITY PROTEIN: microtubule-associated protein tau-like [K04380]
MAPT (101004302): microtubule-associated protein tau isoform X7 [K04380]
SNCA (101026073): alpha-synuclein isoform X3 [K04528]
TARDBP (101012526): TAR DNA-binding protein 43 [K23600]
FUS (100999207): RNA-binding protein FUS isoform X1 [K13098]
SOD1 (101009607): superoxide dismutase [Cu-Zn] [K04565; EC 1.15.1.1]
ATXN2 (101001338): ataxin-2 isoform X1 [K23625]
ATXN2L (101001753): ataxin-2-like protein isoform X6 [K23625]
HTT (101000758): huntingtin [K04533]
ATXN1 (101012589): ataxin-1 [K23616]
ATXN1L (101023742): ataxin-1-like [K23616]
101021868: ataxin-3-like protein [K11863; EC 3.4.22.-]
ATXN3 (101018946): ataxin-3 isoform X1 [K11863; EC 3.4.22.-]
ATXN3L (101022217): ataxin-3-like protein [K11863; EC 3.4.22.-]
PRNP (101012637): major prion protein [K05634]
CHRM1 (101002299): muscarinic acetylcholine receptor M1 [K04129]
CHRM3 (101008907): muscarinic acetylcholine receptor M3 [K04131]
CHRM5 (101014406): muscarinic acetylcholine receptor M5 [K04133]
SPTBN2 (101022878): spectrin beta chain, non-erythrocytic 2 [K23932]
GRM1 (101005483): metabotropic glutamate receptor 1 isoform X1 [K04603]
GRM5 (101020156): metabotropic glutamate receptor 5 isoform X1 [K04604]
GNAQ (101024177): guanine nucleotide-binding protein G(q) subunit alpha isoform X2 [K04634]
PRKN (101013061): E3 ubiquitin-protein ligase parkin isoform X1 [K04556; EC 2.3.2.31]
PLCB3 (101012903): 1-phosphatidylinositol 4,5-bisphosphate phosphodiesterase beta-3 [K05858; EC 3.1.4.11]
PLCB1 (100998763): 1-phosphatidylinositol 4,5-bisphosphate phosphodiesterase beta-1 isoform X1 [K05858; EC 3.1.4.11]
PLCB4 (100999120): 1-phosphatidylinositol 4,5-bisphosphate phosphodiesterase beta-4 isoform X5 [K05858; EC 3.1.4.11]
PLCB2 (101010000): 1-phosphatidylinositol 4,5-bisphosphate phosphodiesterase beta-2 isoform X4 [K05858; EC 3.1.4.11]
PLCG1 (101012165): 1-phosphatidylinositol 4,5-bisphosphate phosphodiesterase gamma-1 isoform X2 [K01116; EC 3.1.4.11]
PRKCA (101016532): protein kinase C alpha type isoform X4 [K02677; EC 2.7.11.13]
PRKCB (101009865): protein kinase C beta type isoform X1 [K19662; EC 2.7.11.13]
PRKCG (100137333): protein kinase C gamma type [K19663; EC 2.7.11.13]
TRPC3 (100999924): short transient receptor potential channel 3 isoform X3 [K04966]
SIGMAR1 (101003936): sigma non-opioid intracellular receptor 1 isoform X1 [K20719]
ITPR1 (101017317): inositol 1,4,5-trisphosphate receptor type 1 isoform X1 [K04958]
ITPR2 (101023200): inositol 1,4,5-trisphosphate receptor type 2 isoform X1 [K04959]
ITPR3 (101001272): inositol 1,4,5-trisphosphate receptor type 3 isoform X1 [K04960]
101026547: ryanodine receptor 1 [K04961]
RYR2 (101014706): ryanodine receptor 2 isoform X1 [K04962]
RYR3 (101014060): ryanodine receptor 3 isoform X1 [K04963]
PDYN (101015738): proenkephalin-B [K15840]
DLG4 (101018290): disks large homolog 4 isoform X5 [K11828]
GRIN1 (101001959): glutamate receptor ionotropic, NMDA 1 isoform X3 [K05208]
GRIN2A (101002110): glutamate receptor ionotropic, NMDA 2A isoform X1 [K05209]
GRIN2B (101009230): glutamate receptor ionotropic, NMDA 2B [K05210]
GRIN2C (101018050): glutamate receptor ionotropic, NMDA 2C isoform X3 [K05211]
GRIN2D (101014632): glutamate receptor ionotropic, NMDA 2D [K05212]
GRIA1 (101000382): glutamate receptor 1 isoform X1 [K05197]
GRIA2 (101026424): glutamate receptor 2 isoform X1 [K05198]
GRIA3 (101020351): glutamate receptor 3 isoform X2 [K05199]
GRIA4 (101012565): glutamate receptor 4 isoform X1 [K05200]
CACNA1C (101026237): voltage-dependent L-type calcium channel subunit alpha-1C isoform X7 [K04850]
CACNA1D (101002070): voltage-dependent L-type calcium channel subunit alpha-1D isoform X6 [K04851]
CACNA1F (101019865): voltage-dependent L-type calcium channel subunit alpha-1F [K04853]
CACNA1S (101025213): voltage-dependent L-type calcium channel subunit alpha-1S isoform X1 [K04857]
STX1A (101012925): syntaxin-1A [K04560]
CHRNA7 (101006072): neuronal acetylcholine receptor subunit alpha-7 isoform X1 [K04809]
ATP2A2 (101021063): LOW QUALITY PROTEIN: sarcoplasmic/endoplasmic reticulum calcium ATPase 2 [K05853; EC 7.2.2.10]
ATP2A3 (101009959): sarcoplasmic/endoplasmic reticulum calcium ATPase 3 isoform X1 [K05853; EC 7.2.2.10]
ATP2A1 (100999076): LOW QUALITY PROTEIN: sarcoplasmic/endoplasmic reticulum calcium ATPase 1 [K05853; EC 7.2.2.10]
PSEN1 (101000508): presenilin-1 isoform X1 [K04505; EC 3.4.23.-]
PSEN2 (101005201): presenilin-2 isoform X1 [K04522; EC 3.4.23.-]
DERL1 (101011564): derlin-1 [K11519]
VCP (100998120): transitional endoplasmic reticulum ATPase isoform X1 [K13525]
101022082: ubiquitin-like [K02927]
UBA52 (101018915): ubiquitin-60S ribosomal protein L40 isoform X2 [K02927]
RPS27A (101020976): ubiquitin-40S ribosomal protein S27a [K02977]
101021708: ubiquitin-like [K02977]
UBC (101020037): LOW QUALITY PROTEIN: polyubiquitin-C [K08770]
PSMA6 (101022470): proteasome subunit alpha type-6 isoform X1 [K02730; EC 3.4.25.1]
PSMA2 (101021214): proteasome subunit alpha type-2 [K02726; EC 3.4.25.1]
PSMA4 (101000967): proteasome subunit alpha type-4 isoform X1 [K02728; EC 3.4.25.1]
PSMA8 (101014380): proteasome subunit alpha-type 8 isoform X2 [K02731; EC 3.4.25.1]
PSMA7 (100999118): proteasome subunit alpha type-7 [K02731; EC 3.4.25.1]
PSMA5 (101007366): proteasome subunit alpha type-5 isoform X1 [K02729; EC 3.4.25.1]
PSMA1 (101020989): proteasome subunit alpha type-1 isoform X1 [K02725; EC 3.4.25.1]
PSMA3 (101013344): proteasome subunit alpha type-3 isoform X1 [K02727; EC 3.4.25.1]
116275734: proteasome subunit alpha type-3-like [K02727; EC 3.4.25.1]
PSMB6 (101018540): proteasome subunit beta type-6 isoform X1 [K02738; EC 3.4.25.1]
PSMB7 (101009488): proteasome subunit beta type-7 [K02739; EC 3.4.25.1]
PSMB3 (101024402): proteasome subunit beta type-3 isoform X1 [K02735; EC 3.4.25.1]
PSMB2 (101002516): proteasome subunit beta type-2 [K02734; EC 3.4.25.1]
PSMB5 (100997814): proteasome subunit beta type-5 isoform X1 [K02737; EC 3.4.25.1]
PSMB1 (101007533): proteasome subunit beta type-1 isoform X2 [K02732; EC 3.4.25.1]
116272469: proteasome subunit beta type-4 [K02736; EC 3.4.25.1]
PSMB4 (100137420): proteasome subunit beta type-4 [K02736; EC 3.4.25.1]
PSMC2 (101005223): 26S proteasome regulatory subunit 7 [K03061]
PSMC1 (101006552): 26S proteasome regulatory subunit 4 isoform X1 [K03062]
PSMC4 (101016782): 26S proteasome regulatory subunit 6B [K03063]
PSMC6 (101018096): 26S proteasome regulatory subunit 10B isoform X1 [K03064]
100998789: 26S proteasome regulatory subunit 10B [K03064]
PSMC3 (101022271): 26S proteasome regulatory subunit 6A isoform X2 [K03065]
PSMC5 (101002087): 26S proteasome regulatory subunit 8 isoform X1 [K03066]
PSMD2 (101005799): 26S proteasome non-ATPase regulatory subunit 2 [K03028]
PSMD1 (101016848): 26S proteasome non-ATPase regulatory subunit 1 [K03032]
PSMD3 (101013675): 26S proteasome non-ATPase regulatory subunit 3 [K03033]
PSMD9 (101025669): 26S proteasome non-ATPase regulatory subunit 9 [K06693]
PSMD12 (101018302): 26S proteasome non-ATPase regulatory subunit 12 isoform X1 [K03035]
PSMD11 (101002325): 26S proteasome non-ATPase regulatory subunit 11 [K03036]
PSMD6 (100997045): 26S proteasome non-ATPase regulatory subunit 6 isoform X1 [K03037]
PSMD7 (101014998): 26S proteasome non-ATPase regulatory subunit 7 isoform X3 [K03038]
PSMD13 (101026980): 26S proteasome non-ATPase regulatory subunit 13 isoform X1 [K03039]
PSMD4 (100137416): 26S proteasome non-ATPase regulatory subunit 4 [K03029]
PSMD14 (101021787): 26S proteasome non-ATPase regulatory subunit 14 isoform X1 [K03030]
PSMD8 (101022085): 26S proteasome non-ATPase regulatory subunit 8 [K03031]
ADRM1 (101024714): proteasomal ubiquitin receptor ADRM1 isoform X2 [K06691]
SEM1 (101027004): 26S proteasome complex subunit SEM1 [K10881]
UCHL1 (101014623): ubiquitin carboxyl-terminal hydrolase isozyme L1 [K05611; EC 3.4.19.12]
UBA1 (101017972): ubiquitin-like modifier-activating enzyme 1 isoform X1 [K03178; EC 6.2.1.45]
UBA7 (101016869): ubiquitin-like modifier-activating enzyme 7 isoform X1 [K10698; EC 6.2.1.45]
UBE2L3 (101009793): ubiquitin-conjugating enzyme E2 L3 isoform X1 [K04552; EC 2.3.2.23]
UBE2L6 (101020504): ubiquitin/ISG15-conjugating enzyme E2 L6 [K04553; EC 2.3.2.23]
UBE2J2 (101004589): ubiquitin-conjugating enzyme E2 J2 isoform X1 [K04554; EC 2.3.2.23]
UBE2J1 (101005234): ubiquitin-conjugating enzyme E2 J1 isoform X1 [K10578; EC 2.3.2.23]
UBE2G2 (101017327): ubiquitin-conjugating enzyme E2 G2 isoform X1 [K04555; EC 2.3.2.23]
UBE2G1 (101011735): ubiquitin-conjugating enzyme E2 G1 isoform X2 [K10575; EC 2.3.2.23]
GPR37 (101004759): prosaposin receptor GPR37 [K04243]
SEPTIN5 (101020369): septin-5 isoform X3 [K04557]
SNCAIP (101011425): synphilin-1 isoform X4 [K04558]
HSPA5 (101021099): endoplasmic reticulum chaperone BiP [K09490; EC 5.6.1.10]
VAPB (101012391): vesicle-associated membrane protein-associated protein B/C isoform X1 [K10707]
ATF6 (101014227): cyclic AMP-dependent transcription factor ATF-6 alpha isoform X1 [K09054]
DDIT3 (101001462): DNA damage-inducible transcript 3 protein isoform X2 [K04452]
XBP1 (101017284): LOW QUALITY PROTEIN: X-box-binding protein 1 [K09027]
ERN1 (101001514): serine/threonine-protein kinase/endoribonuclease IRE1 isoform X1 [K08852; EC 2.7.11.1, 3.1.26.-]
TRAF2 (101017914): LOW QUALITY PROTEIN: TNF receptor-associated factor 2 [K03173; EC 2.3.2.27]
MAP3K5 (101002917): mitogen-activated protein kinase kinase kinase 5 isoform X1 [K04426; EC 2.7.11.25]
MAP2K7 (101011807): dual specificity mitogen-activated protein kinase kinase 7 isoform X1 [K04431; EC 2.7.12.2]
MAPK10 (101005010): mitogen-activated protein kinase 10 isoform X3 [K04440; EC 2.7.11.24]
MAPK9 (101022320): mitogen-activated protein kinase 9 isoform X1 [K04440; EC 2.7.11.24]
MAPK8 (101019884): mitogen-activated protein kinase 8 isoform X1 [K04440; EC 2.7.11.24]
101005329: LOW QUALITY PROTEIN: caspase-12 [K04741; EC 3.4.22.-]
MAP3K10 (101023378): mitogen-activated protein kinase kinase kinase 10 [K04418; EC 2.7.11.25]
EIF2AK3 (101007255): eukaryotic translation initiation factor 2-alpha kinase 3 isoform X1 [K08860; EC 2.7.11.1]
EIF2S1 (101025391): eukaryotic translation initiation factor 2 subunit 1 [K03237]
ATF4 (101013627): cyclic AMP-dependent transcription factor ATF-4 [K04374]
SLC6A3 (101022805): sodium-dependent dopamine transporter [K05036]
PINK1 (101024255): serine/threonine-protein kinase PINK1, mitochondrial [K05688; EC 2.7.11.1]
ND1 (14444642): NADH dehydrogenase subunit 1 [K03878; EC 7.1.1.2]
ND2 (14444630): NADH dehydrogenase subunit 2 [K03879; EC 7.1.1.2]
ND3 (14444636): NADH dehydrogenase subunit 3 [K03880; EC 7.1.1.2]
ND4 (14444638): NADH dehydrogenase subunit 4 [K03881; EC 7.1.1.2]
ND4L (14444637): NADH dehydrogenase subunit 4L [K03882; EC 7.1.1.2]
ND5 (14444639): NADH dehydrogenase subunit 5 [K03883; EC 7.1.1.2]
116273132: LOW QUALITY PROTEIN: uncharacterized protein LOC116273132 [K03884; EC 7.1.1.2]
ND6 (14444640): NADH dehydrogenase subunit 6 [K03884; EC 7.1.1.2]
NDUFV1 (101006922): NADH dehydrogenase [ubiquinone] flavoprotein 1, mitochondrial [K03942; EC 7.1.1.2]
NDUFV2 (100998941): NADH dehydrogenase [ubiquinone] flavoprotein 2, mitochondrial isoform X1 [K03943; EC 7.1.1.2]
NDUFV3 (101009040): NADH dehydrogenase [ubiquinone] flavoprotein 3, mitochondrial isoform X1 [K03944]
NDUFA1 (101007924): NADH dehydrogenase [ubiquinone] 1 alpha subcomplex subunit 1 [K03945]
NDUFA2 (101013937): NADH dehydrogenase [ubiquinone] 1 alpha subcomplex subunit 2 [K03946]
103885307: NADH dehydrogenase [ubiquinone] 1 alpha subcomplex subunit 3 [K03947]
NDUFA3 (101025484): NADH dehydrogenase [ubiquinone] 1 alpha subcomplex subunit 3 [K03947]
108580506: cytochrome c oxidase subunit NDUFA4 [K03948]
COXFA4 (101014495): cytochrome c oxidase subunit NDUFA4 [K03948]
108580495: cytochrome c oxidase subunit NDUFA4 [K03948]
COXFA4L2 (101026476): NADH dehydrogenase [ubiquinone] 1 alpha subcomplex subunit 4-like 2 [K03948]
108586421: cytochrome c oxidase subunit NDUFA4 [K03948]
101021591: NADH dehydrogenase [ubiquinone] 1 alpha subcomplex subunit 5-like [K03949]
NDUFA5 (100999652): NADH dehydrogenase [ubiquinone] 1 alpha subcomplex subunit 5 [K03949]
NDUFA6 (101013121): NADH dehydrogenase [ubiquinone] 1 alpha subcomplex subunit 6 [K03950]
NDUFA7 (101008045): NADH dehydrogenase [ubiquinone] 1 alpha subcomplex subunit 7 isoform X1 [K03951]
NDUFA8 (101025936): NADH dehydrogenase [ubiquinone] 1 alpha subcomplex subunit 8 [K03952]
NDUFA9 (101008424): NADH dehydrogenase [ubiquinone] 1 alpha subcomplex subunit 9, mitochondrial isoform X1 [K03953]
NDUFA10 (101006233): NADH dehydrogenase [ubiquinone] 1 alpha subcomplex subunit 10, mitochondrial isoform X3 [K03954]
103876537: acyl carrier protein, mitochondrial [K03955]
101024176: acyl carrier protein, mitochondrial-like [K03955]
116272890: acyl carrier protein, mitochondrial [K03955]
NDUFAB1 (101007204): acyl carrier protein, mitochondrial [K03955]
NDUFA11 (101026186): NADH dehydrogenase [ubiquinone] 1 alpha subcomplex subunit 11 [K03956]
NDUFA12 (101002746): NADH dehydrogenase [ubiquinone] 1 alpha subcomplex subunit 12 [K11352]
NDUFA13 (101001064): NADH dehydrogenase [ubiquinone] 1 alpha subcomplex subunit 13 isoform X1 [K11353]
NDUFB1 (101019309): LOW QUALITY PROTEIN: NADH dehydrogenase [ubiquinone] 1 beta subcomplex subunit 1 [K03957]
NDUFB2 (101021838): NADH dehydrogenase [ubiquinone] 1 beta subcomplex subunit 2, mitochondrial isoform X2 [K03958]
NDUFB3 (101005887): NADH dehydrogenase [ubiquinone] 1 beta subcomplex subunit 3 [K03959]
108587044: NADH dehydrogenase [ubiquinone] 1 beta subcomplex subunit 3-like [K03959]
101004754: NADH dehydrogenase [ubiquinone] 1 beta subcomplex subunit 3 [K03959]
NDUFB4 (101026496): NADH dehydrogenase [ubiquinone] 1 beta subcomplex subunit 4 [K03960]
NDUFB5 (101002541): NADH dehydrogenase [ubiquinone] 1 beta subcomplex subunit 5, mitochondrial isoform X1 [K03961]
101015506: NADH dehydrogenase [ubiquinone] 1 beta subcomplex subunit 6-like [K03962]
NDUFB6 (100997770): NADH dehydrogenase [ubiquinone] 1 beta subcomplex subunit 6 [K03962]
NDUFB7 (101026190): NADH dehydrogenase [ubiquinone] 1 beta subcomplex subunit 7 [K03963]
NDUFB8 (101003419): NADH dehydrogenase [ubiquinone] 1 beta subcomplex subunit 8, mitochondrial [K03964]
NDUFB9 (101022237): NADH dehydrogenase [ubiquinone] 1 beta subcomplex subunit 9 [K03965]
NDUFB10 (101022093): NADH dehydrogenase [ubiquinone] 1 beta subcomplex subunit 10 [K03966]
NDUFB11 (101014764): NADH dehydrogenase [ubiquinone] 1 beta subcomplex subunit 11, mitochondrial [K11351]
NDUFS1 (101001230): NADH-ubiquinone oxidoreductase 75 kDa subunit, mitochondrial isoform X1 [K03934; EC 7.1.1.2]
NDUFS2 (101002291): NADH dehydrogenase [ubiquinone] iron-sulfur protein 2, mitochondrial [K03935; EC 7.1.1.2]
NDUFS3 (101020754): NADH dehydrogenase [ubiquinone] iron-sulfur protein 3, mitochondrial [K03936; EC 7.1.1.2]
NDUFS4 (101017486): NADH dehydrogenase [ubiquinone] iron-sulfur protein 4, mitochondrial [K03937]
NDUFS5 (116275293): NADH dehydrogenase [ubiquinone] iron-sulfur protein 5 [K03938]
NDUFS6 (101026904): NADH dehydrogenase [ubiquinone] iron-sulfur protein 6, mitochondrial [K03939]
NDUFS8 (101002763): LOW QUALITY PROTEIN: NADH dehydrogenase [ubiquinone] iron-sulfur protein 8, mitochondrial [K03941; EC 7.1.1.2]
NDUFC1 (100998717): NADH dehydrogenase [ubiquinone] 1 subunit C1, mitochondrial [K03967]
NDUFC2 (101017439): NADH dehydrogenase [ubiquinone] 1 subunit C2 [K03968]
